D-alanine biosynthesis in Dialister micraerophilus DSM 19965

Class: Amino-acid biosynthesis. Proteins placed by automatic annotation (unreviewed entries).

Sub-pathway: D-alanine from L-alanine
Step 1 of 1: alanine racemase (EC 5.1.1.1). Genes: alr (HMPREF9083_0258, F2BVS2)
  L-alanine = D-alanine [RHEA:20249]
